Gut microbiome atlas model msp_0460: Nitrotoluene degradation
Organism: unclassified Bacteroides (metagenomic species pangenome msp_0460)
3 reactions.
The model file names no subsystems; reactions are grouped by the subsystem or pathway that their identifiers have in BiGG, VMH, KEGG or MetaCyc, so a group may be only a fragment of its pathway.

- 2 NADPH + 2 H+ + Trinitrotoluene -> H2O + 2 NADP + 4-Hydroxylamino-2,6-dinitrotoluene in the cytosol. rxn07804 (EC 1.-.-.-), no gene assigned.
- 2 NADH + 2 H+ + Trinitrotoluene -> H2O + 2 NAD + 4-Hydroxylamino-2,6-dinitrotoluene in the cytosol. rxn07807 (EC 1.-.-.-), no gene assigned.
- 2 NADH + 2 H+ + Trinitrotoluene <-> H2O + 2 NAD + 2-Hydroxylamino-4,6-dinitrotoluene in the cytosol. rxn07832 (EC 1.-.-.-), no gene assigned.